Organism: Punica granatum
Source: MapMan bin assignment (PLAZA 5.0)

Ribokinase (1):
PGR031G2804

MapMan bin: Carbohydrate metabolism > ribose metabolism
Identifier: 3.8
Parent bin: Carbohydrate metabolism
Child terms with annotated genes: Carbohydrate metabolism > ribose metabolism > ribokinase (1)
